A KEGG organism pathway
Organism: Glycine soja (wild soybean) (Eukaryotes > Plants > Eudicots > Pea family)
Projected from a reference pathway through KEGG orthologs, so not all of it need apply to this organism.

Reactions:
  Succinate + Quinone => Fumarate + Hydroquinone. Quinone + Succinate <=> Hydroquinone + Fumarate (R02164, EC 1.3.5.1). Catalysed by succinate dehydrogenase (ubiquinone) flavoprotein subunit: 114377376, 114382284, 114420644; succinate dehydrogenase (ubiquinone) iron-sulfur subunit: 114372048, 114390696, 114400248; succinate dehydrogenase (ubiquinone) cytochrome b560 subunit: 114417312; succinate dehydrogenase (ubiquinone) subunit 4: orf116 (38334416).
  Ubiquinone + NADH + H+ => Ubiquinol + NAD+. Ubiquinone + NADH + H+ + 4 H+ <=> Ubiquinol + NAD+ + 4 H+ (R11945, EC 7.1.1.2). Catalysed by NADH-ubiquinone oxidoreductase chain 3: 114381770, nad3 (38334428); NADH-ubiquinone oxidoreductase chain 4: nad4 (38334444); NADH-ubiquinone oxidoreductase chain 5: 114404703, nad5 (38334472); NADH-ubiquinone oxidoreductase chain 6: nad6 (38334451); NADH dehydrogenase (ubiquinone) Fe-S protein 1: 114380824, 114396275; NADH dehydrogenase (ubiquinone) Fe-S protein 2: nad7 (38334457); NADH dehydrogenase (ubiquinone) Fe-S protein 3: nad9 (38334483); NADH dehydrogenase (ubiquinone) Fe-S protein 7: 114383049, 114408814, 114414811; NADH dehydrogenase (ubiquinone) Fe-S protein 8: 114373659, 114385791, 114424737; NADH dehydrogenase (ubiquinone) flavoprotein 1: 114370716, 114377560; NADH dehydrogenase (ubiquinone) flavoprotein 2: 114372887, 114388729; NAD(P)H-quinone oxidoreductase subunit 1: 114397681, ndhA (17675695); NAD(P)H-quinone oxidoreductase subunit 2: ndhB (17675684), ndhB (17675713); NAD(P)H-quinone oxidoreductase subunit 3: ndhC (17675607); NAD(P)H-quinone oxidoreductase subunit 4: ndhD (17675700); NAD(P)H-quinone oxidoreductase subunit 4L: ndhE (17675698); NAD(P)H-quinone oxidoreductase subunit 5: ndhF (17675704); NAD(P)H-quinone oxidoreductase subunit 6: ndhG (17675697); NAD(P)H-quinone oxidoreductase subunit H: ndhH (17675694); NAD(P)H-quinone oxidoreductase subunit I: ndhI (17675696); NAD(P)H-quinone oxidoreductase subunit J: ndhJ (17675609); NAD(P)H-quinone oxidoreductase subunit K: ndhK (17675608).
  Ubiquinone + Succinate <=> Ubiquinol + Fumarate (R13223, EC 1.3.5.1). Catalysed by succinate dehydrogenase (ubiquinone) flavoprotein subunit: 114377376, 114382284, 114420644; succinate dehydrogenase (ubiquinone) iron-sulfur subunit: 114372048, 114390696, 114400248.

Other genes on the map:
  114383014: cytochrome b-c1 complex subunit Rieske-4, mitochondrial-like [K00411; EC 7.1.1.8]
  114383030: cytochrome b-c1 complex subunit Rieske-4, mitochondrial-like [K00411; EC 7.1.1.8]
  114389688: cytochrome b-c1 complex subunit Rieske-4, mitochondrial-like [K00411; EC 7.1.1.8]
  cob (38334420): ubiquinol-cytochrome c reductase cytochrome b subunit [K00412]
  114369453: soluble inorganic pyrophosphatase 4 [K01507; EC 3.6.1.1]
  114376358: soluble inorganic pyrophosphatase 6, chloroplastic-like [K01507; EC 3.6.1.1]
  114377604: soluble inorganic pyrophosphatase 1-like [K01507; EC 3.6.1.1]
  114382497: soluble inorganic pyrophosphatase 4-like [K01507; EC 3.6.1.1]
  114388197: soluble inorganic pyrophosphatase 6, chloroplastic-like [K01507; EC 3.6.1.1]
  114389624: soluble inorganic pyrophosphatase 1-like [K01507; EC 3.6.1.1]
  114398184: soluble inorganic pyrophosphatase 4-like [K01507; EC 3.6.1.1]
  114399590: soluble inorganic pyrophosphatase 1-like [K01507; EC 3.6.1.1]
  114400077: soluble inorganic pyrophosphatase 1-like [K01507; EC 3.6.1.1]
  114407009: soluble inorganic pyrophosphatase 4-like [K01507; EC 3.6.1.1]
  114418248: soluble inorganic pyrophosphatase 1 [K01507; EC 3.6.1.1]
  114420384: soluble inorganic pyrophosphatase 1-like [K01507; EC 3.6.1.1]
  114367570: plasma membrane ATPase 4-like [K01535; EC 7.1.2.1]
  114375411: ATPase 8, plasma membrane-type isoform X1 [K01535; EC 7.1.2.1]
  114375465: ATPase 9, plasma membrane-type-like [K01535; EC 7.1.2.1]
  114381848: plasma membrane ATPase 4 [K01535; EC 7.1.2.1]
  114382744: plasma membrane ATPase 1-like [K01535; EC 7.1.2.1]
  114387177: plasma membrane ATPase 4-like [K01535; EC 7.1.2.1]
  114387284: ATPase 8, plasma membrane-type-like [K01535; EC 7.1.2.1]
  114387588: ATPase 9, plasma membrane-type-like [K01535; EC 7.1.2.1]
  114392569: ATPase 11, plasma membrane-type-like [K01535; EC 7.1.2.1]
  114392852: plasma membrane ATPase 4-like [K01535; EC 7.1.2.1]
  114392905: plasma membrane ATPase 4-like [K01535; EC 7.1.2.1]
  114392915: ATPase 8, plasma membrane-type-like [K01535; EC 7.1.2.1]
  114400729: plasma membrane ATPase 1-like [K01535; EC 7.1.2.1]
  114404557: plasma membrane ATPase 4-like [K01535; EC 7.1.2.1]
  114406524: plasma membrane ATPase 1-like [K01535; EC 7.1.2.1]
  114407854: ATPase 10, plasma membrane-type [K01535; EC 7.1.2.1]
  114409039: plasma membrane ATPase 4-like [K01535; EC 7.1.2.1]
  114409757: ATPase 11, plasma membrane-type [K01535; EC 7.1.2.1]
  114411894: ATPase 11, plasma membrane-type-like [K01535; EC 7.1.2.1]
  114415059: plasma membrane ATPase 4-like [K01535; EC 7.1.2.1]
  114416513: ATPase 11, plasma membrane-type-like [K01535; EC 7.1.2.1]
  114418762: plasma membrane ATPase 1-like [K01535; EC 7.1.2.1]
  114418834: plasma membrane ATPase 4-like [K01535; EC 7.1.2.1]
  114424404: plasma membrane ATPase-like [K01535; EC 7.1.2.1]
  atpI (17675638): F-type H+-transporting ATPase subunit a [K02108]
  atpF (17675640): ATP synthase CF0 subunit I [K02109]
  atpH (17675639): F-type H+-transporting ATPase subunit c [K02110]
  atpA (17675641): ATP synthase CF1 alpha subunit [K02111; EC 7.1.2.2, 7.2.2.1]
  atpB (17675603): ATP synthase CF1 beta subunit [K02112; EC 7.1.2.2, 7.2.2.1]
  114393836: ATP synthase delta chain, chloroplastic-like [K02113]
  atpE (17675604): F-type H+-transporting ATPase subunit epsilon [K02114]
  114423419: ATP synthase gamma chain, chloroplastic-like [K02115]
  atp6 (38334438): F-type H+-transporting ATPase subunit a [K02126]
  atp6 (38334511): F-type H+-transporting ATPase subunit a [K02126]
  atp9 (38334499): F-type H+-transporting ATPase subunit c [K02128]
  atp1 (38334458): F-type H+-transporting ATPase subunit alpha [K02132]
  atp1 (38334475): F-type H+-transporting ATPase subunit alpha [K02132]
  atp1 (38334509): F-type H+-transporting ATPase subunit alpha [K02132]
  114370387: ATP synthase subunit beta, mitochondrial [K02133; EC 7.1.2.2]
  114401737: ATP synthase subunit beta, mitochondrial [K02133; EC 7.1.2.2]
  114403369: ATP synthase subunit d, mitochondrial [K02138]
  114417878: V-type proton ATPase catalytic subunit A [K02145; EC 7.1.2.2]
  114422543: V-type proton ATPase catalytic subunit A-like [K02145; EC 7.1.2.2]
  114396620: V-type proton ATPase subunit B 2-like [K02147]
  114382966: V-type proton ATPase subunit C-like [K02148]
  114400772: V-type proton ATPase subunit C-like [K02148]
  114421061: V-type proton ATPase subunit E-like [K02150]
  114381003: V-type proton ATPase subunit G-like [K02152]
  114376178: V-type proton ATPase subunit a1-like isoform X1 [K02154]
  114377339: V-type proton ATPase subunit a1-like [K02154]
  114379703: V-type proton ATPase subunit a1-like [K02154]
  114414617: V-type proton ATPase subunit a3-like [K02154]
  114414446: V-type proton ATPase 16 kDa proteolipid subunit [K02155]
  114419971: V-type proton ATPase 16 kDa proteolipid subunit-like [K02155]
  cox1 (38334432): cytochrome c oxidase subunit 1 [K02256; EC 7.1.1.9]
  114403815: protoheme IX farnesyltransferase, mitochondrial-like [K02257; EC 2.5.1.141]
  114380845: cytochrome c oxidase assembly protein COX11, mitochondrial-like [K02258]
  114383029: cytochrome c oxidase assembly protein COX15-like [K02259; EC 1.17.99.9]
  114403348: cytochrome c oxidase assembly protein COX15-like [K02259; EC 1.17.99.9]
  114367624: cytochrome c oxidase subunit 2 [K02261]
  cox2 (38334506): cytochrome c oxidase subunit 2 [K02261]
  114379229: cytochrome c oxidase subunit 3 [K02262]
  cox3 (38334415): cytochrome c oxidase subunit 3 [K02262]
  114393803: cytochrome c oxidase subunit 6a, mitochondrial-like [K02266]
  114412514: cytochrome c oxidase subunit 6a, mitochondrial-like [K02266]
  114381090: cytochrome c oxidase subunit 6b-2 [K02267]
  114392196: cytochrome c oxidase subunit 6b-2-like [K02267]
  114373641: external alternative NAD(P)H-ubiquinone oxidoreductase B2, mitochondrial-like isoform X1 [K03885; EC 1.6.5.9]
  114377485: internal alternative NAD(P)H-ubiquinone oxidoreductase A1, mitochondrial-like [K03885; EC 1.6.5.9]
  114379570: external alternative NAD(P)H-ubiquinone oxidoreductase B2, mitochondrial-like [K03885; EC 1.6.5.9]
  114380115: external alternative NAD(P)H-ubiquinone oxidoreductase B1, mitochondrial [K03885; EC 1.6.5.9]
  114383719: internal alternative NAD(P)H-ubiquinone oxidoreductase A1, mitochondrial-like [K03885; EC 1.6.5.9]
  114387624: external alternative NAD(P)H-ubiquinone oxidoreductase B2, mitochondrial-like [K03885; EC 1.6.5.9]
  114395025: internal alternative NAD(P)H-ubiquinone oxidoreductase A1, mitochondrial-like [K03885; EC 1.6.5.9]
  114396655: internal alternative NAD(P)H-ubiquinone oxidoreductase A1, mitochondrial-like [K03885; EC 1.6.5.9]
  114417256: external alternative NAD(P)H-ubiquinone oxidoreductase B3, mitochondrial-like [K03885; EC 1.6.5.9]
  114419484: external alternative NAD(P)H-ubiquinone oxidoreductase B2, mitochondrial-like [K03885; EC 1.6.5.9]
  114419494: internal alternative NAD(P)H-ubiquinone oxidoreductase A2, mitochondrial-like [K03885; EC 1.6.5.9]
  114421313: external alternative NAD(P)H-ubiquinone oxidoreductase B2, mitochondrial-like [K03885; EC 1.6.5.9]
  114424415: internal alternative NAD(P)H-ubiquinone oxidoreductase A2, mitochondrial-like [K03885; EC 1.6.5.9]
  114407375: NADH dehydrogenase [ubiquinone] iron-sulfur protein 5-B [K03938]
  114409794: NADH dehydrogenase [ubiquinone] 1 alpha subcomplex subunit 2-like [K03946]
  114368615: NADH dehydrogenase (ubiquinone) 1 alpha subcomplex subunit 5 [K03949]
  114386538: NADH dehydrogenase [ubiquinone] 1 alpha subcomplex subunit 6-like [K03950]
  114405842: NADH dehydrogenase [ubiquinone] 1 alpha subcomplex subunit 8-B-like [K03952]
  114417896: NADH dehydrogenase [ubiquinone] 1 alpha subcomplex subunit 8-B-like [K03952]
  114382599: NADH dehydrogenase (ubiquinone) 1 alpha subcomplex subunit 9 [K03953]
  114401299: NADH dehydrogenase (ubiquinone) 1 beta subcomplex subunit 7 [K03963]
  114408429: NADH dehydrogenase [ubiquinone] 1 beta subcomplex subunit 9-like [K03965]
  114366975: cytochrome c-like [K08738]
  114394963: cytochrome c-like [K08738]
  114397019: uncharacterized protein LOC114397019 [K11352]

Name of this pathway: Oxidative phosphorylation - Glycine soja (wild soybean)
KEGG pathway gsj00190
Class: Metabolism > Energy metabolism

Modules complete in this genome:
  NADH dehydrogenase (ubiquinone) Fe-S protein/flavoprotein complex, mitochondria (M00143)
  NAD(P)H:quinone oxidoreductase, chloroplasts and cyanobacteria (M00145)
  Succinate dehydrogenase (ubiquinone) (M00148)
  Cytochrome bc1 complex respiratory unit (M00151)
  F-type ATPase, prokaryotes and chloroplasts (M00157)
